L-lysine degradation via saccharopine pathway in Thiorhodococcus drewsii AZ1

Class: Amino-acid degradation. Proteins placed by automatic annotation (unreviewed entries).

Sub-pathway: glutaryl-CoA from L-lysine
Step 6 of 6: dihydrolipoyllysine-residue succinyltransferase (EC 2.3.1.61). Genes: ThidrDRAFT_1289 (G2DZ85)
  N(6)-[(R)-dihydrolipoyl]-L-lysyl-[protein] + succinyl-CoA = N(6)-[(R)-S(8)-succinyldihydrolipoyl]-L-lysyl-[protein] + CoA [RHEA:15213]
